Organism: Neomoorella humiferrea. Proteins placed by automatic annotation (unreviewed entries).

Sub-pathway: L-histidine from 5-phospho-alpha-D-ribose 1-diphosphate
Step 1 of 9: ATP phosphoribosyltransferase (EC 2.4.2.17). Genes: hisG (MOHU_22630, A0A2T0ALW0)
  1-(5-phospho-beta-D-ribosyl)-ATP + diphosphate = 5-phospho-alpha-D-ribose 1-diphosphate + ATP [RHEA:18473]
Step 3 of 9: phosphoribosyl-AMP cyclohydrolase (EC 3.5.4.19); phosphoribosyl-ATP diphosphatase (EC 3.6.1.31). Genes: hisE (MOHU_22570, A0A2T0ALV2)
  1-(5-phospho-beta-D-ribosyl)-5'-AMP + H2O = 1-(5-phospho-beta-D-ribosyl)-5-[(5-phospho-beta-D-ribosylamino)methylideneamino]imidazole-4-carboxamide [RHEA:20049]
  1-(5-phospho-beta-D-ribosyl)-ATP + H2O = 1-(5-phospho-beta-D-ribosyl)-5'-AMP + diphosphate + H(+) [RHEA:22828]
Step 4 of 9: 1-(5-phosphoribosyl)-5-[(5-phosphoribosylamino)methylideneamino]imidazole-4-carboxamide isomerase (EC 5.3.1.16). Genes: hisA (MOHU_22590, A0A2T0AM66)
  1-(5-phospho-beta-D-ribosyl)-5-[(5-phospho-beta-D-ribosylamino)methylideneamino]imidazole-4-carboxamide = 5-[(5-phospho-1-deoxy-D-ribulos-1-ylimino)methylamino]-1-(5-phospho-beta-D-ribosyl)imidazole-4-carboxamide [RHEA:15469]
Step 5 of 9: imidazole glycerol-phosphate synthase (EC 4.3.2.10). Genes: hisF (MOHU_22580, A0A2T0ALU0)
  5-[(5-phospho-1-deoxy-D-ribulos-1-ylimino)methylamino]-1-(5-phospho-beta-D-ribosyl)imidazole-4-carboxamide + L-glutamine = D-erythro-1-(imidazol-4-yl)glycerol 3-phosphate + 5-amino-1-(5-phospho-beta-D-ribosyl)imidazole-4-carboxamide + L-glutamate + H(+) [RHEA:24793]
Step 5 of 9: imidazole glycerol-phosphate synthase (EC 4.3.2.10); glutaminase (EC 3.5.1.2). Genes: hisH1 (MOHU_22600, A0A2T0ALS9)
  5-[(5-phospho-1-deoxy-D-ribulos-1-ylimino)methylamino]-1-(5-phospho-beta-D-ribosyl)imidazole-4-carboxamide + L-glutamine = D-erythro-1-(imidazol-4-yl)glycerol 3-phosphate + 5-amino-1-(5-phospho-beta-D-ribosyl)imidazole-4-carboxamide + L-glutamate + H(+) [RHEA:24793]
  L-glutamine + H2O = L-glutamate + NH4(+) [RHEA:15889]
Step 6 of 9: imidazoleglycerol-phosphate dehydratase (EC 4.2.1.19). Genes: hisB (MOHU_22610, A0A2T0ALZ8)
  D-erythro-1-(imidazol-4-yl)glycerol 3-phosphate = 3-(imidazol-4-yl)-2-oxopropyl phosphate + H2O [RHEA:11040]
Step 7 of 9: histidinol-phosphate transaminase (EC 2.6.1.9). Genes: hisC2 (MOHU_05350, A0A2T0AWD0)
  L-histidinol phosphate + 2-oxoglutarate = 3-(imidazol-4-yl)-2-oxopropyl phosphate + L-glutamate [RHEA:23744]
Step 8 of 9: histidinol-phosphatase (EC 3.1.3.15). Genes: hisK (MOHU_20150, A0A2T0AN41)
  L-histidinol phosphate + H2O = L-histidinol + phosphate [RHEA:14465]
Step 9 of 9: histidinol dehydrogenase (EC 1.1.1.23). Genes: hisD (MOHU_22620, A0A2T0ALT7)
  L-histidinol + 2 NAD(+) + H2O = L-histidine + 2 NADH + 3 H(+) [RHEA:20641]

Not placed at a step:
Other members. Genes: hisZ (MOHU_22640, A0A2T0ALV4)

Pathway: L-histidine biosynthesis (amino-acid biosynthesis) in Neomoorella humiferrea.
